# Mismatch repair - Oceanimonas pelagia
KEGG pathway ope03430
Organism: Oceanimonas pelagia (Prokaryotes > Bacteria > other Gammaproteobacteria > Oceanimonas)
Derived from the reference map by orthology, which does not show that the pathway is active here.
Class: Genetic Information Processing > Replication and repair

[Genes]
- mutS (PU634_01835): DNA mismatch repair protein MutS [K03555]
- mutL (PU634_12485): DNA mismatch repair endonuclease MutL [K03572]
- mutH (PU634_13220): DNA mismatch repair endonuclease MutH [K03573]
- uvrD (PU634_16105): DNA helicase II [K03657; EC 5.6.2.4]
- sbcB (PU634_06000): exodeoxyribonuclease I [K01141; EC 3.1.11.1]
- xseA (PU634_08290): exodeoxyribonuclease VII large subunit [K03601; EC 3.1.11.6]
- xseB (PU634_11665): exodeoxyribonuclease VII small subunit [K03602; EC 3.1.11.6]
- recJ (PU634_01475): single-stranded-DNA-specific exonuclease RecJ [K07462; EC 3.1.-.-]
- PU634_13920: single-stranded DNA-binding protein [K03111]
- dnaE (PU634_10115): DNA polymerase III subunit alpha [K02337; EC 2.7.7.7]
- dnaN (PU634_15590): DNA polymerase III subunit beta [K02338; EC 2.7.7.7]
- dnaX (PU634_05970): DNA polymerase III subunit gamma/tau [K02343; EC 2.7.7.7]
- holA (PU634_11410): DNA polymerase III subunit delta [K02340; EC 2.7.7.7]
- holB (PU634_07625): DNA polymerase III subunit delta' [K02341; EC 2.7.7.7]
- PU634_11835: 3'-5' exonuclease [K02342; EC 2.7.7.7]
- dnaQ (PU634_03370): DNA polymerase III subunit epsilon [K02342; EC 2.7.7.7]
- PU634_03405: 3'-5' exonuclease [K02342; EC 2.7.7.7]
- PU634_13545: DNA polymerase III subunit chi [K02339; EC 2.7.7.7]
- ligA (PU634_03060): NAD-dependent DNA ligase LigA [K01972; EC 6.5.1.2]
- PU634_02030: Dam family site-specific DNA-(adenine-N6)-methyltransferase [K06223; EC 2.1.1.72]
